# Propanoate metabolism - Dermatophilus congolensis
KEGG pathway dco00640
Organism: Dermatophilus congolensis (Prokaryotes > Bacteria > Actinomycetota > Dermatophilus)
Derived from the reference map by orthology, which does not show that the pathway is active here.
Class: Metabolism > Carbohydrate metabolism

Propanoyl-CoA metabolism, propanoyl-CoA => succinyl-CoA (module M00741, complete in this genome)
1. Propanoyl-CoA => (S)-Methylmalonyl-CoA. ATP + Propanoyl-CoA + HCO3- <=> ADP + Orthophosphate + (S)-Methylmalonyl-CoA (R01859, EC 6.4.1.3). Catalysed by acetyl-CoA/propionyl-CoA/long-chain acyl-CoA carboxylase, biotin carboxylase, biotin carboxyl carrier protein: cfiB_1 (SAMEA4475696_0772); acetyl-CoA/propionyl-CoA carboxylase carboxyl transferase subunit: accD5_2 (SAMEA4475696_1549); propionyl-CoA/long-chain acyl-CoA carboxylase carboxyl transferase subunit: accD5_1 (SAMEA4475696_0779).
2. (S)-Methylmalonyl-CoA <=> (R)-Methylmalonyl-CoA. (R)-Methylmalonyl-CoA <=> (S)-Methylmalonyl-CoA (R02765, EC 5.1.99.1). Catalysed by methylmalonyl-CoA/ethylmalonyl-CoA epimerase: gloA (SAMEA4475696_0976).
3. (R)-Methylmalonyl-CoA <=> Succinyl-CoA (R00833, EC 5.4.99.2). Catalysed by methylmalonyl-CoA mutase: mutB (SAMEA4475696_0907), mutA (SAMEA4475696_0908).

Further reactions
(Z)-But-2-ene-1,2,3-tricarboxylate <=> (2S,3R)-3-Hydroxybutane-1,2,3-tricarboxylate. (2S,3R)-3-Hydroxybutane-1,2,3-tricarboxylate <=> (Z)-But-2-ene-1,2,3-tricarboxylate + H2O (R04425, EC 4.2.1.99). Catalysed by aconitate hydratase A / 2-methylisocitrate dehydratase: acnA (SAMEA4475696_1849).
Propanoyl phosphate <=> Propanoyl-CoA. Propanoyl-CoA + Orthophosphate <=> Propanoyl phosphate + CoA (R00921, EC 2.3.1.8). Catalysed by phosphate acetyltransferase: pta_1 (SAMEA4475696_0699), pta_3 (SAMEA4475696_1537).
2-Oxobutanoate <=> Propanoyl-CoA. 2-Oxobutanoate + CoA <=> Propanoyl-CoA + Formate (R06987, EC 2.3.1.54). Catalysed by formate C-acetyltransferase: pflB_2 (SAMEA4475696_0378).
Enzyme N6-(dihydrolipoyl)lysine => Enzyme N6-(lipoyl)lysine. Enzyme N6-(dihydrolipoyl)lysine + NAD+ <=> Enzyme N6-(lipoyl)lysine + NADH + H+ (R07618, EC 1.8.1.4). Catalysed by dihydrolipoyl dehydrogenase: pdhD (SAMEA4475696_1251), lpd (SAMEA4475696_1979).
Propanoate <=> Propanoyl phosphate. ATP + Propanoate <=> ADP + Propanoyl phosphate (R01353, EC 2.7.2.1). Catalysed by acetate kinase: ackA (SAMEA4475696_1538).
beta-Alanine <=> 3-Oxopropanoate. beta-Alanine + 2-Oxoglutarate <=> 3-Oxopropanoate + L-Glutamate (R00908, EC 2.6.1.19). Catalysed by 4-aminobutyrate aminotransferase / (S)-3-amino-2-methylpropionate transaminase / 5-aminovalerate transaminase: gabT (SAMEA4475696_0860).
Acetyl-CoA => Malonyl-CoA. ATP + Acetyl-CoA + HCO3- <=> ADP + Orthophosphate + Malonyl-CoA (R00742, EC 6.4.1.2). Catalysed by acetyl-CoA/propionyl-CoA/long-chain acyl-CoA carboxylase, biotin carboxylase, biotin carboxyl carrier protein: cfiB_1; acetyl-CoA/propionyl-CoA carboxylase carboxyl transferase subunit: accD5_2.
Malonyl-CoA <=> Acetyl-CoA. Malonyl-CoA + Pyruvate <=> Acetyl-CoA + Oxaloacetate (R00353, EC 2.1.3.1). Catalysed by methylmalonyl-CoA carboxyltransferase 5S subunit: SAMEA4475696_1335; methylmalonyl-CoA carboxyltransferase 12S subunit: SAMEA4475696_1333, SAMEA4475696_1334; methylmalonyl-CoA carboxyltransferase 1.3S subunit: SAMEA4475696_1332.
(S)-Methylmalonyl-CoA <=> Propanoyl-CoA. (S)-Methylmalonyl-CoA + Pyruvate <=> Propanoyl-CoA + Oxaloacetate (R00930, EC 2.1.3.1). Catalysed by methylmalonyl-CoA carboxyltransferase 5S subunit: SAMEA4475696_1335.
Succinate <=> Succinyl-CoA. ATP + Succinate + CoA <=> ADP + Orthophosphate + Succinyl-CoA (R00405, EC 6.2.1.5). Catalysed by succinyl-CoA synthetase alpha subunit: sucD (SAMEA4475696_0750); succinyl-CoA synthetase beta subunit: sucC (SAMEA4475696_0749).
2-Hydroxybutanoic acid <=> 2-Oxobutanoate. 2-Hydroxybutanoic acid + NAD+ <=> 2-Oxobutanoate + NADH + H+ (R01000, EC 1.1.1.27). Catalysed by L-lactate dehydrogenase: ldhP (SAMEA4475696_0465).

Other genes on the map
acs (SAMEA4475696_0627): Acetyl-coenzyme

Modules complete in this genome
Propanoyl-CoA metabolism, propanoyl-CoA => succinyl-CoA (M00741)
